Cell Envelope Biosynthesis in Algoriphagus terrigena DSM 22685
Subsystem of EMBL GEMs Algoriphagus terrigena DSM 22685, a genome-scale metabolic model of Algoriphagus terrigena DSM 22685. It holds 115 reactions and 40 genes.
The model file names no subsystems; reactions are grouped by the subsystem or pathway that their identifiers have in BiGG, VMH, KEGG or MetaCyc, so a group may be only a fragment of its pathway.

- Acetoacetyl-ACP + H+ + NADPH ⇌ (3R)-3-Hydroxyacyl-[acyl-carrier protein] + NADP+ in the cytosol. 3-oxoacyl-[acyl-carrier-protein] reductase (n-C4:0) (EC 1.1.1.100), encoded by WP_026967949.1 or WP_026968006.1 or WP_026968114.1 or WP_026968283.1 or WP_026968600.1.
- (3R)-3-Hydroxyacyl-[acyl-carrier protein] → But-2-enoyl-[acyl-carrier protein] + H2O in the cytosol. 3-hydroxyacyl-[acyl-carrier-protein] dehydratase (n-C4:0) (EC 4.2.1.58), no gene assigned.
- But-2-enoyl-[acyl-carrier protein] + H+ + NADH → Butyryl-ACP (n-C4:0ACP) + NAD+ in the cytosol. Enoyl-[acyl-carrier-protein] reductase (NADH) (n-C4:0) (EC 2.3.1.-), encoded by WP_026966212.1.
- Butyryl-ACP (n-C4:0ACP) + H+ + Malonyl-[acyl-carrier protein] → 3-Oxohexanoyl-[acyl-carrier protein] + Acyl carrier protein + CO2 in the cytosol. 3-oxoacyl-[acyl-carrier-protein] synthase (n-C6:0) (EC 2.3.1.86), encoded by WP_026966171.1 or WP_026968337.1.
- 3-Oxohexanoyl-[acyl-carrier protein] + H+ + NADPH ⇌ (R)-3-Hydroxyhexanoyl-[acyl-carrier protein] + NADP+ in the cytosol. 3-oxoacyl-[acyl-carrier-protein] reductase (n-C6:0) (EC 2.3.1.86), encoded by WP_026967949.1 or WP_026968006.1 or WP_026968114.1 or WP_026968283.1 or WP_026968600.1.
- (R)-3-Hydroxyhexanoyl-[acyl-carrier protein] → H2O + Trans-Hex-2-enoyl-[acyl-carrier protein] in the cytosol. 3-hydroxyacyl-[acyl-carrier-protein] dehydratase (n-C6:0) (EC 4.2.1.59), no gene assigned.
- H+ + NADH + Trans-Hex-2-enoyl-[acyl-carrier protein] → Hexanoyl-ACP (n-C6:0ACP) + NAD+ in the cytosol. Enoyl-[acyl-carrier-protein] reductase (NADH) (n-C6:0) (EC 2.3.1.-), encoded by WP_026966212.1.
- H+ + Hexanoyl-ACP (n-C6:0ACP) + Malonyl-[acyl-carrier protein] → 3-Oxooctanoyl-[acyl-carrier protein] + Acyl carrier protein + CO2 in the cytosol. 3-oxoacyl-[acyl-carrier-protein] synthase (n-C8:0) (EC 2.3.1.86), encoded by WP_026966171.1 or WP_026968337.1.
- 3-Oxooctanoyl-[acyl-carrier protein] + H+ + NADPH ⇌ (R)-3-Hydroxyoctanoyl-[acyl-carrier protein] + NADP+ in the cytosol. 3-oxoacyl-[acyl-carrier-protein] reductase (n-C8:0) (EC 2.3.1.86), encoded by WP_026967949.1 or WP_026968006.1 or WP_026968114.1 or WP_026968283.1 or WP_026968600.1.
- (R)-3-Hydroxyoctanoyl-[acyl-carrier protein] → H2O + Trans-Oct-2-enoyl-[acyl-carrier protein] in the cytosol. 3-hydroxyacyl-[acyl-carrier-protein] dehydratase (n-C8:0) (EC 4.2.1.59), no gene assigned.
- H+ + NADH + Trans-Oct-2-enoyl-[acyl-carrier protein] → NAD+ + Octanoyl-ACP (n-C8:0ACP) in the cytosol. Enoyl-[acyl-carrier-protein] reductase (NADH) (n-C8:0) (EC 2.3.1.-), encoded by WP_026966212.1.
- H+ + Malonyl-[acyl-carrier protein] + Octanoyl-ACP (n-C8:0ACP) → 3-Oxodecanoyl-[acyl-carrier protein] + Acyl carrier protein + CO2 in the cytosol. 3-oxoacyl-[acyl-carrier-protein] synthase (n-C10:0) (EC 2.3.1.86), encoded by WP_026966171.1 or WP_026968337.1.
- 3-Oxodecanoyl-[acyl-carrier protein] + H+ + NADPH ⇌ (R)-3-Hydroxydecanoyl-[acyl-carrier protein] + NADP+ in the cytosol. 3-oxoacyl-[acyl-carrier-protein] reductase (n-C10:0) (EC 2.3.1.86), encoded by WP_026967949.1 or WP_026968006.1 or WP_026968114.1 or WP_026968283.1 or WP_026968600.1.
- (R)-3-Hydroxydecanoyl-[acyl-carrier protein] → H2O + Trans-Dec-2-enoyl-[acyl-carrier protein] in the cytosol. 3-hydroxyacyl-[acyl-carrier-protein] dehydratase (n-C10:0) (EC 4.2.1.59), no gene assigned.
- H+ + NADH + Trans-Dec-2-enoyl-[acyl-carrier protein] → Decanoyl-ACP (n-C10:0ACP) + NAD+ in the cytosol. Enoyl-[acyl-carrier-protein] reductase (NADH) (n-C10:0) (EC 2.3.1.-), encoded by WP_026966212.1.
- Decanoyl-ACP (n-C10:0ACP) + H+ + Malonyl-[acyl-carrier protein] → 3-Oxododecanoyl-[acyl-carrier protein] + Acyl carrier protein + CO2 in the cytosol. 3-oxoacyl-[acyl-carrier-protein] synthase (n-C12:0) (EC 2.3.1.86), encoded by WP_026966171.1 or WP_026968337.1.
- 3-Oxododecanoyl-[acyl-carrier protein] + H+ + NADPH ⇌ (R)-3-Hydroxydodecanoyl-[acyl-carrier protein] + NADP+ in the cytosol. 3-oxoacyl-[acyl-carrier-protein] reductase (n-C12:0) (EC 2.3.1.86), encoded by WP_026967949.1 or WP_026968006.1 or WP_026968114.1 or WP_026968283.1 or WP_026968600.1.
- (R)-3-Hydroxydodecanoyl-[acyl-carrier protein] → H2O + Trans-Dodec-2-enoyl-[acyl-carrier protein] in the cytosol. 3-hydroxyacyl-[acyl-carrier-protein] dehydratase (n-C12:0) (EC 4.2.1.59), no gene assigned.
- H+ + NADH + Trans-Dodec-2-enoyl-[acyl-carrier protein] → Dodecanoyl-ACP (n-C12:0ACP) + NAD+ in the cytosol. Enoyl-[acyl-carrier-protein] reductase (NADH) (n-C12:0) (EC 2.3.1.-), encoded by WP_026966212.1.
- Dodecanoyl-ACP (n-C12:0ACP) + H+ + Malonyl-[acyl-carrier protein] → 3-Oxotetradecanoyl-[acyl-carrier protein] + Acyl carrier protein + CO2 in the cytosol. 3-oxoacyl-[acyl-carrier-protein] synthase (n-C14:0) (EC 2.3.1.86), encoded by WP_026966171.1 or WP_026968337.1.
- 3-Oxotetradecanoyl-[acyl-carrier protein] + H+ + NADPH ⇌ (R)-3-Hydroxytetradecanoyl-[acyl-carrier protein] + NADP+ in the cytosol. 3-oxoacyl-[acyl-carrier-protein] reductase (n-C14:0) (EC 2.3.1.86), encoded by WP_026967949.1 or WP_026968006.1 or WP_026968114.1 or WP_026968283.1 or WP_026968600.1.
- (R)-3-Hydroxytetradecanoyl-[acyl-carrier protein] → H2O + Trans-Tetradec-2-enoyl-[acyl-carrier protein] in the cytosol. 3-hydroxyacyl-[acyl-carrier-protein] dehydratase (n-C14:0) (EC 4.2.1.59), no gene assigned.
- H+ + NADH + Trans-Tetradec-2-enoyl-[acyl-carrier protein] → Myristoyl-ACP (n-C14:0ACP) + NAD+ in the cytosol. Enoyl-[acyl-carrier-protein] reductase (NADH) (n-C14:0) (EC 2.3.1.-), encoded by WP_026966212.1.
- H+ + Malonyl-[acyl-carrier protein] + Myristoyl-ACP (n-C14:0ACP) → 3-Oxohexadecanoyl-[acyl-carrier protein] + Acyl carrier protein + CO2 in the cytosol. 3-oxoacyl-[acyl-carrier-protein] synthase (n-C16:0) (EC 2.3.1.86), encoded by WP_026966171.1 or WP_026968337.1.
- 3-Oxohexadecanoyl-[acyl-carrier protein] + H+ + NADPH ⇌ R-3-hydroxypalmitoyl-[acyl-carrier protein] + NADP+ in the cytosol. 3-oxoacyl-[acyl-carrier-protein] reductase (n-C16:0) (EC 2.3.1.86), encoded by WP_026967949.1 or WP_026968006.1 or WP_026968114.1 or WP_026968283.1 or WP_026968600.1.
- R-3-hydroxypalmitoyl-[acyl-carrier protein] → H2O + Trans-Hexadec-2-enoyl-[acyl-carrier protein] in the cytosol. 3-hydroxyacyl-[acyl-carrier-protein] dehydratase (n-C16:0) (EC 4.2.1.59), no gene assigned.
- H+ + NADH + Trans-Hexadec-2-enoyl-[acyl-carrier protein] → NAD+ + Palmitoyl-ACP (n-C16:0ACP) in the cytosol. Enoyl-[acyl-carrier-protein] reductase (NADH) (n-C16:0) (EC 1.3.1.9), encoded by WP_026966212.1.
- H+ + Malonyl-[acyl-carrier protein] + Palmitoyl-ACP (n-C16:0ACP) → 3-Oxooctadecanoyl-[acyl-carrier protein] + Acyl carrier protein + CO2 in the cytosol. 3-oxoacyl-[acyl-carrier-protein] synthase (n-C18:0) (EC 2.3.1.41), encoded by WP_026966171.1 or WP_026968337.1.
- 3-Oxooctadecanoyl-[acyl-carrier protein] + H+ + NADPH ⇌ (R)-3-Hydroxyoctadecanoyl-[acyl-carrier protein] + NADP+ in the cytosol. 3-oxoacyl-[acyl-carrier-protein] reductase (n-C18:0) (EC 1.1.1.100), encoded by WP_026967949.1 or WP_026968006.1 or WP_026968114.1 or WP_026968283.1 or WP_026968600.1.
- (R)-3-Hydroxyoctadecanoyl-[acyl-carrier protein] → H2O + Trans-octadec-2-enoyl-[acyl-carrier protein] in the cytosol. 3-hydroxyacyl-[acyl-carrier-protein] dehydratase (n-C18:0) (EC 4.2.1.61), no gene assigned.
- H+ + NADH + Trans-octadec-2-enoyl-[acyl-carrier protein] → NAD+ + Octadecanoyl-ACP (n-C18:0ACP) in the cytosol. Enoyl-[acyl-carrier-protein] reductase (NADH) (n-C18:0) (EC 1.3.1.9), encoded by WP_026966212.1.
- H+ + NADPH + Trans-octadec-2-enoyl-[acyl-carrier protein] → NADP+ + Octadecanoyl-ACP (n-C18:0ACP) in the cytosol. Enoyl-[acyl-carrier-protein] reductase (NADPH) (n-C18:0) (EC 1.3.1.10), encoded by WP_026966212.1.
- Acyl carrier protein + ATP + Tetradecanoate (n-C14:0) → AMP + Myristoyl-ACP (n-C14:0ACP) + Diphosphate in the cytosol. Acyl-[acyl-carrier-protein] synthetase (n-C14:0) (EC 6.2.1.20), no gene assigned.
- H2O + Myristoyl-ACP (n-C14:0ACP) → Acyl carrier protein + H+ + Tetradecanoate (n-C14:0) in the cytosol. Fatty-acyl-ACP hydrolase (EC 3.1.2.14), encoded by WP_026968544.1.
- Acyl carrier protein + ATP + Hexadecenoate (n-C16:1) → AMP + Cis-hexadec-9-enoyl-[acyl-carrier protein] (n-C16:1) + Diphosphate in the cytosol. Acyl-[acyl-carrier-protein] synthetase  (n-C16:1), no gene assigned.
- H+ + Cis-hexadec-9-enoyl-[acyl-carrier protein] (n-C16:1) + Malonyl-[acyl-carrier protein] → 3-oxo-cis-vacc-11-enoyl-[acyl-carrier protein] + Acyl carrier protein + CO2 in the cytosol. 3-oxoacyl-[acyl-carrier-protein] synthase (n-C18:1) (EC 2.3.1.179), encoded by WP_026966171.1 or WP_026968337.1.
- 3-oxo-cis-vacc-11-enoyl-[acyl-carrier protein] + H+ + NADPH → (R)-3-hydroxy-cis-vacc-11-enoyl-[acyl-carrier protein] + NADP+ in the cytosol. 3-oxoacyl-[acyl-carrier-protein] reductase (n-C18:1) (EC 1.1.1.100), encoded by WP_026967949.1 or WP_026968006.1 or WP_026968114.1 or WP_026968283.1 or WP_026968600.1.
- (R)-3-hydroxy-cis-vacc-11-enoyl-[acyl-carrier protein] → H2O + Trans-3-cis-11-vacceoyl-[acyl-carrier protein] in the cytosol. 3-hydroxyacyl-[acyl-carrier-protein] dehydratase (n-C18:1) (EC 4.2.1.61), no gene assigned.
- H+ + NADH + Trans-3-cis-11-vacceoyl-[acyl-carrier protein] → NAD+ + Cis-octadec-11-enoyl-[acyl-carrier protein] (n-C18:1) in the cytosol. Enoyl-[acyl-carrier-protein] reductase (NADH) (n-C18:1) (EC 1.3.1.9), encoded by WP_026966212.1.
- H+ + NADPH + Trans-3-cis-11-vacceoyl-[acyl-carrier protein] → NADP+ + Cis-octadec-11-enoyl-[acyl-carrier protein] (n-C18:1) in the cytosol. Enoyl-[acyl-carrier-protein] reductase (NADPH) (n-C18:1) (EC 1.3.1.10), encoded by WP_026966212.1.
- Acyl carrier protein + ATP + Octadecanoate (n-C18:0) → AMP + Octadecanoyl-ACP (n-C18:0ACP) + Diphosphate in the cytosol. Acyl-[acyl-carrier-protein] synthetase  (n-C18:0) (EC 6.2.1.20), no gene assigned.
- Acyl carrier protein + ATP + Decanoate (n-C10:0) → AMP + Decanoyl-ACP (n-C10:0ACP) + Diphosphate in the cytosol. Acyl-[acyl-carrier-protein] synthetase  (n-C10:0) (EC 6.2.1.20), no gene assigned.
- Decanoyl-ACP (n-C10:0ACP) + H2O → Acyl carrier protein + Decanoate (n-C10:0) + H+ in the cytosol. Fatty-acyl-ACP hydrolase (EC 3.1.2.21), encoded by WP_026968544.1.
- Acyl carrier protein + ATP + Octanoate (n-C8:0) → AMP + Octanoyl-ACP (n-C8:0ACP) + Diphosphate in the cytosol. Acyl-[acyl-carrier-protein] synthetase  (n-C8:0) (EC 6.2.1.), no gene assigned.
- H2O + Octanoyl-ACP (n-C8:0ACP) → Acyl carrier protein + H+ + Octanoate (n-C8:0) in the cytosol. Fatty-acyl-ACP hydrolase (EC 3.1.2.21), encoded by WP_026968544.1.
- H2O + Cis-hexadec-9-enoyl-[acyl-carrier protein] (n-C16:1) → Acyl carrier protein + H+ + Hexadecenoate (n-C16:1) in the cytosol. Fatty-acyl-ACP hydrolase (EC 3.1.2.14), encoded by WP_026968544.1.
- H2O + Palmitoyl-ACP (n-C16:0ACP) → Acyl carrier protein + H+ + Hexadecanoate (n-C16:0) in the cytosol. Fatty-acyl-ACP hydrolase (EC 3.1.2.14), encoded by WP_026968544.1.
- H+ + NADPH + Trans-Hexadec-2-enoyl-[acyl-carrier protein] → NADP+ + Palmitoyl-ACP (n-C16:0ACP) in the cytosol. Enoyl-[acyl-carrier-protein] reductase (NADPH) (n-C16:0) (EC 1.3.1.10), encoded by WP_026966212.1.
- H+ + NADPH + Trans-Tetradec-2-enoyl-[acyl-carrier protein] → Myristoyl-ACP (n-C14:0ACP) + NADP+ in the cytosol. Enoyl-[acyl-carrier-protein] reductase (NADPH) (n-C14:0) (EC 2.3.1.86), encoded by WP_026966212.1.
- Dodecanoyl-ACP (n-C12:0ACP) + H2O → Acyl carrier protein + Dodecanoate (n-C12:0) + H+ in the cytosol. Fatty-acyl-ACP hydrolase (EC 3.1.2.21), encoded by WP_026968544.1.
- H+ + NADPH + Trans-Dodec-2-enoyl-[acyl-carrier protein] → Dodecanoyl-ACP (n-C12:0ACP) + NADP+ in the cytosol. Enoyl-[acyl-carrier-protein] reductase (NADPH) (n-C12:0) (EC 2.3.1.86), encoded by WP_026966212.1.
- H+ + NADPH + Trans-Dec-2-enoyl-[acyl-carrier protein] → Decanoyl-ACP (n-C10:0ACP) + NADP+ in the cytosol. Enoyl-[acyl-carrier-protein] reductase (NADPH) (n-C10:0) (EC 2.3.1.86), encoded by WP_026966212.1.
- Trans-Dec-2-enoyl-[acyl-carrier protein] ⇌ Cis-dec-3-enoyl-[acyl-carrier protein] (n-C10:1) in the cytosol. Trans-2-decenoyl-ACP isomerase, no gene assigned.
- Cis-dec-3-enoyl-[acyl-carrier protein] (n-C10:1) + H+ + Malonyl-[acyl-carrier protein] → 3-oxo-cis-dodec-5-enoyl-[acyl-carrier protein] + Acyl carrier protein + CO2 in the cytosol. 3-oxoacyl-[acyl-carrier-protein] synthase (n-C12:1) (EC 2.3.1.41), encoded by WP_026966171.1 or WP_026968337.1.
- 3-oxo-cis-dodec-5-enoyl-[acyl-carrier protein] + H+ + NADPH → (R)-3-hydroxy-cis-dodec-5-enoyl-[acyl-carrier protein] + NADP+ in the cytosol. 3-oxoacyl-[acyl-carrier-protein] reductase (n-C12:1) (EC 1.1.1.100), encoded by WP_026967949.1 or WP_026968006.1 or WP_026968114.1 or WP_026968283.1 or WP_026968600.1.
- (R)-3-hydroxy-cis-dodec-5-enoyl-[acyl-carrier protein] → H2O + Trans-3-cis-5-dodecenoyl-[acyl-carrier protein] in the cytosol. 3-hydroxyacyl-[acyl-carrier-protein] dehydratase (n-C12:1) (EC 4.2.1.61), no gene assigned.
- H+ + NADH + Trans-3-cis-5-dodecenoyl-[acyl-carrier protein] → Cis-dodec-5-enoyl-[acyl-carrier protein] (n-C12:1) + NAD+ in the cytosol. Enoyl-[acyl-carrier-protein] reductase (NADH) (n-C12:1) (EC 1.3.1.9), encoded by WP_026966212.1.
- Cis-dodec-5-enoyl-[acyl-carrier protein] (n-C12:1) + H+ + Malonyl-[acyl-carrier protein] → 3-oxo-cis-myristol-7-eoyl-[acyl-carrier protein] + Acyl carrier protein + CO2 in the cytosol. 3-oxoacyl-[acyl-carrier-protein] synthase (n-C14:1) (EC 2.3.1.41), encoded by WP_026966171.1 or WP_026968337.1.
- 3-oxo-cis-myristol-7-eoyl-[acyl-carrier protein] + H+ + NADPH → (R)-3-hydroxy-cis-myristol-7-eoyl-[acyl-carrier protein] + NADP+ in the cytosol. 3-oxoacyl-[acyl-carrier-protein] reductase (n-C14:1) (EC 1.1.1.100), encoded by WP_026967949.1 or WP_026968006.1 or WP_026968114.1 or WP_026968283.1 or WP_026968600.1.
- (R)-3-hydroxy-cis-myristol-7-eoyl-[acyl-carrier protein] → H2O + Trans-3-cis-7-myristoleoyl-[acyl-carrier protein] in the cytosol. 3-hydroxyacyl-[acyl-carrier-protein] dehydratase (n-C14:1) (EC 4.2.1.61), no gene assigned.
- H+ + NADH + Trans-3-cis-7-myristoleoyl-[acyl-carrier protein] → NAD+ + Cis-tetradec-7-enoyl-[acyl-carrier protein] (n-C14:1) in the cytosol. Enoyl-[acyl-carrier-protein] reductase (NADH) (n-C14:1) (EC 1.3.1.9), encoded by WP_026966212.1.
- H+ + Malonyl-[acyl-carrier protein] + Cis-tetradec-7-enoyl-[acyl-carrier protein] (n-C14:1) → 3-oxo-cis-palm-9-eoyl-[acyl-carrier protein] + Acyl carrier protein + CO2 in the cytosol. 3-oxoacyl-[acyl-carrier-protein] synthase (n-C16:1) (EC 2.3.1.41), encoded by WP_026966171.1 or WP_026968337.1.
- 3-oxo-cis-palm-9-eoyl-[acyl-carrier protein] + H+ + NADPH → (R)-3-hydroxy-cis-palm-9-eoyl-[acyl-carrier protein] + NADP+ in the cytosol. 3-oxoacyl-[acyl-carrier-protein] reductase (n-C16:1) (EC 1.1.1.100), encoded by WP_026967949.1 or WP_026968006.1 or WP_026968114.1 or WP_026968283.1 or WP_026968600.1.
- (R)-3-hydroxy-cis-palm-9-eoyl-[acyl-carrier protein] → H2O + Trans-3-cis-9-palmitoleoyl-[acyl-carrier protein] in the cytosol. 3-hydroxyacyl-[acyl-carrier-protein] dehydratase (n-C16:1) (EC 4.2.1.61), no gene assigned.
- H+ + NADH + Trans-3-cis-9-palmitoleoyl-[acyl-carrier protein] → Cis-hexadec-9-enoyl-[acyl-carrier protein] (n-C16:1) + NAD+ in the cytosol. Enoyl-[acyl-carrier-protein] reductase (NADH) (n-C16:1) (EC 1.3.1.9), encoded by WP_026966212.1.
- H+ + NADPH + Trans-3-cis-9-palmitoleoyl-[acyl-carrier protein] → Cis-hexadec-9-enoyl-[acyl-carrier protein] (n-C16:1) + NADP+ in the cytosol. Enoyl-[acyl-carrier-protein] reductase (NADPH) (n-C16:1) (EC 1.3.1.10), encoded by WP_026966212.1.
- H2O + Cis-tetradec-7-enoyl-[acyl-carrier protein] (n-C14:1) → Acyl carrier protein + H+ + Tetradecenoate (n-C14:1) in the cytosol. Fatty-acyl-ACP hydrolase (EC 3.1.2.14), encoded by WP_026968544.1.
- H+ + NADPH + Trans-3-cis-7-myristoleoyl-[acyl-carrier protein] → NADP+ + Cis-tetradec-7-enoyl-[acyl-carrier protein] (n-C14:1) in the cytosol. Enoyl-[acyl-carrier-protein] reductase (NADPH) (n-C14:1) (EC 1.3.1.10), encoded by WP_026966212.1.
- H+ + NADPH + Trans-3-cis-5-dodecenoyl-[acyl-carrier protein] → Cis-dodec-5-enoyl-[acyl-carrier protein] (n-C12:1) + NADP+ in the cytosol. Enoyl-[acyl-carrier-protein] reductase (NADPH) (n-C12:1) (EC 1.3.1.10), encoded by WP_026966212.1.
- H+ + NADPH + Trans-Oct-2-enoyl-[acyl-carrier protein] → NADP+ + Octanoyl-ACP (n-C8:0ACP) in the cytosol. Enoyl-[acyl-carrier-protein] reductase (NADPH) (n-C8:0) (EC 2.3.1.86), encoded by WP_026966212.1.
- H+ + NADPH + Trans-Hex-2-enoyl-[acyl-carrier protein] → Hexanoyl-ACP (n-C6:0ACP) + NADP+ in the cytosol. Enoyl-[acyl-carrier-protein] reductase (NADPH) (n-C6:0) (EC 2.3.1.86), encoded by WP_026966212.1.
- But-2-enoyl-[acyl-carrier protein] + H+ + NADPH → Butyryl-ACP (n-C4:0ACP) + NADP+ in the cytosol. Enoyl-[acyl-carrier-protein] reductase (NADPH) (n-C4:0) (EC 2.3.1.86), encoded by WP_026966212.1.
- 2 D-Alanine + ATP ⇌ ADP + D-Alanyl-D-alanine + H+ + Phosphate in the cytosol. D-alanine-D-alanine ligase (reversible) (EC 6.3.2.4), encoded by WP_026968869.1.
- D-Alanyl-D-alanine + ATP + UDP-N-acetylmuramoyl-L-alanyl-D-gamma-glutamyl-meso-2,6-diaminopimelate → ADP + H+ + Phosphate + UDP-N-acetylmuramoyl-L-alanyl-D-glutamyl-meso-2,6-diaminopimeloyl-D-alanyl-D-alanine in the cytosol. UDP-N-acetylmuramoyl-L-alanyl-D-glutamyl-meso-2,6-diaminopimeloyl-D-alanyl-D-alanine synthetase (EC 6.3.2.10), encoded by WP_026966453.1.
- Undecaprenyl phosphate + UDP-N-acetylmuramoyl-L-alanyl-D-glutamyl-meso-2,6-diaminopimeloyl-D-alanyl-D-alanine → Undecaprenyl-diphospho-N-acetylmuramoyl-L-alanyl-D-glutamyl-meso-2,6-diaminopimeloyl-D-alanyl-D-alanine + UMP in the cytosol. Phospho-N-acetylmuramoyl-pentapeptide-transferase (meso-2,6-diaminopimelate) (EC 2.7.8.13), encoded by WP_026967962.1.
- UDP-N-acetyl-D-glucosamine + Undecaprenyl-diphospho-N-acetylmuramoyl-L-alanyl-D-glutamyl-meso-2,6-diaminopimeloyl-D-alanyl-D-alanine → H+ + Undecaprenyl-diphospho-N-acetylmuramoyl-(N-acetylglucosamine)-L-ala-D-glu-meso-2,6-diaminopimeloyl-D-ala-D-ala + UDP in the cytosol. UDP-N-acetylglucosamine-N-acetylmuramyl-(pentapeptide)pyrophosphoryl-undecaprenol N-acetylglucosamine transferase (EC 2.4.1.227), encoded by WP_026967959.1.
- ATP [cytosol] + CoA [cytosol] + Decanoate (n-C10:0) [periplasm] + H+ [periplasm] → AMP [cytosol] + Decanoyl-CoA (n-C10:0CoA) [cytosol] + H+ [cytosol] + Diphosphate [cytosol]. Fatty-acid-CoA ligase (decanoate transport via vectoral Co-A coupling), encoded by WP_026967436.1 or WP_026969035.1.
- ATP [cytosol] + CoA [cytosol] + Dodecanoate (n-C12:0) [periplasm] + H+ [periplasm] → AMP [cytosol] + Dodecanoyl-CoA (n-C12:0CoA) [cytosol] + H+ [cytosol] + Diphosphate [cytosol]. Fatty-acid-CoA ligase (dodecanoate transport via vectoral Co-A coupling), encoded by WP_026967436.1 or WP_026969035.1.
- ATP [cytosol] + CoA [cytosol] + H+ [periplasm] + Tetradecanoate (n-C14:0) [periplasm] → AMP [cytosol] + H+ [cytosol] + Diphosphate [cytosol] + Tetradecanoyl-CoA (n-C14:0CoA) [cytosol]. Fatty-acid-CoA ligase (tetradecanoate transport via vectoral Co-A coupling), encoded by WP_026967436.1 or WP_026969035.1.
- H2O + Tetradecanoyl-CoA (n-C14:0CoA) → CoA + H+ + Tetradecanoate (n-C14:0) in the cytosol. Fatty-acid-CoA thioesterase (tetradecanoate) (EC 3.1.2.2), encoded by WP_026968242.1.
- ATP [cytosol] + CoA [cytosol] + H+ [periplasm] + Tetradecenoate (n-C14:1) [periplasm] → AMP [cytosol] + H+ [cytosol] + Diphosphate [cytosol] + Tetradecenoyl-CoA (n-C14:1CoA) [cytosol]. Fatty-acid-CoA ligase (tetradecenoate transport via vectoral Co-A coupling), encoded by WP_026967436.1 or WP_026969035.1.
- ATP [cytosol] + CoA [cytosol] + H+ [periplasm] + Hexadecanoate (n-C16:0) [periplasm] → AMP [cytosol] + H+ [cytosol] + Palmitoyl-CoA (n-C16:0CoA) [cytosol] + Diphosphate [cytosol]. Fatty-acid-CoA ligase (hexadecanoate transport via vectoral Co-A coupling), encoded by WP_026967436.1 or WP_026969035.1.
- H2O + Palmitoyl-CoA (n-C16:0CoA) → CoA + H+ + Hexadecanoate (n-C16:0) in the cytosol. Fatty-acid-CoA thioesterase (hexadecanoate) (EC 3.1.2.22), encoded by WP_026968242.1.
- ATP [cytosol] + CoA [cytosol] + H+ [periplasm] + Hexadecenoate (n-C16:1) [periplasm] → AMP [cytosol] + H+ [cytosol] + Hexadecenoyl-CoA (n-C16:1CoA) [cytosol] + Diphosphate [cytosol]. Fatty-acid-CoA ligase (hexadecenoate transport via vectoral Co-A coupling), encoded by WP_026967436.1 or WP_026969035.1.
- H2O + Hexadecenoyl-CoA (n-C16:1CoA) → CoA + H+ + Hexadecenoate (n-C16:1) in the cytosol. Fatty-acid-CoA thioesterase (hexadecenoate), encoded by WP_026968242.1.
- ATP [cytosol] + CoA [cytosol] + H+ [periplasm] + Octadecanoate (n-C18:0) [periplasm] → AMP [cytosol] + H+ [cytosol] + Diphosphate [cytosol] + Stearoyl-CoA (n-C18:0CoA) [cytosol]. Fatty-acid-CoA ligase (octadecanoate transport via vectoral Co-A coupling), encoded by WP_026967436.1 or WP_026969035.1.
- H2O + Stearoyl-CoA (n-C18:0CoA) → CoA + H+ + Octadecanoate (n-C18:0) in the cytosol. Fatty-acid-CoA thioesterase (octadecanoate) (EC 3.1.2.2), no gene assigned.
- ATP [cytosol] + CoA [cytosol] + H+ [periplasm] + Octadecenoate (n-C18:1) [periplasm] → AMP [cytosol] + H+ [cytosol] + Octadecenoyl-CoA (n-C18:1CoA) [cytosol] + Diphosphate [cytosol]. Fatty-acid-CoA ligase (octadecenoate transport via vectoral Co-A coupling), encoded by WP_026967436.1 or WP_026969035.1.
- ATP [cytosol] + CoA [cytosol] + H+ [periplasm] + Hexanoate (n-C6:0) [periplasm] → AMP [cytosol] + H+ [cytosol] + Hexanoyl-CoA (n-C6:0CoA) [cytosol] + Diphosphate [cytosol]. Fatty-acid-CoA ligase (hexanoate transport via vectoral Co-A coupling), encoded by WP_026967436.1 or WP_026969035.1.
- ATP [cytosol] + CoA [cytosol] + H+ [periplasm] + Octanoate (n-C8:0) [periplasm] → AMP [cytosol] + H+ [cytosol] + Octanoyl-CoA (n-C8:0CoA) [cytosol] + Diphosphate [cytosol]. Fatty-acid-CoA ligase (octanoate transport via vectoral Co-A coupling), encoded by WP_026967436.1 or WP_026969035.1.
- Acetyl-CoA + D-Glucosamine 1-phosphate → N-Acetyl-D-glucosamine 1-phosphate + CoA + H+ in the cytosol. Glucosamine-1-phosphate N-acetyltransferase (EC 2.3.1.157), encoded by WP_035457109.1.
- N-Acetyl-D-glucosamine 1-phosphate + H+ + UTP → Diphosphate + UDP-N-acetyl-D-glucosamine in the cytosol. UDP-N-acetylglucosamine diphosphorylase (EC 2.7.7.23), encoded by WP_035457109.1.
- Phosphoenolpyruvate + UDP-N-acetyl-D-glucosamine → Phosphate + UDP-N-acetyl-3-O-(1-carboxyvinyl)-D-glucosamine in the cytosol. UDP-N-acetylglucosamine 1-carboxyvinyltransferase (EC 2.5.1.7), encoded by WP_026966293.1.
- H+ + NADPH + UDP-N-acetyl-3-O-(1-carboxyvinyl)-D-glucosamine → NADP+ + UDP-N-acetylmuramate in the cytosol. UDP-N-acetylenolpyruvoylglucosamine reductase (EC 1.3.1.98), encoded by WP_026969906.1.
- L-Alanine + ATP + UDP-N-acetylmuramate → ADP + H+ + Phosphate + UDP-N-acetylmuramoyl-L-alanine in the cytosol. UDP-N-acetylmuramoyl-L-alanine synthetase (EC 6.3.2.8), encoded by WP_026967958.1.
- ATP + D-Glutamate + UDP-N-acetylmuramoyl-L-alanine → ADP + H+ + Phosphate + UDP-N-acetylmuramoyl-L-alanyl-D-glutamate in the cytosol. UDP-N-acetylmuramoyl-L-alanyl-D-glutamate synthetase (EC 6.3.2.9), encoded by WP_026967961.1.
- Meso-2,6-Diaminoheptanedioate + ATP + UDP-N-acetylmuramoyl-L-alanyl-D-glutamate → ADP + H+ + Phosphate + UDP-N-acetylmuramoyl-L-alanyl-D-gamma-glutamyl-meso-2,6-diaminopimelate in the cytosol. UDP-N-acetylmuramoyl-L-alanyl-D-glutamyl-meso-2,6-diaminopimelate synthetase (EC 6.3.2.13), encoded by WP_026967963.1.
- CTP + D-Glucose 1-phosphate + H+ ⇌ Diphosphate + CDP-glucose in the cytosol. Alpha-D-glucose cytidylyltransferase (EC 2.7.7.33), no gene assigned.
- CDP-glucose → H2O + CDP-4-dehydro-6-deoxy-D-glucose in the cytosol. CDP glucose 4 6 dehydratase (EC 4.2.1.45), no gene assigned.
- H+ + NADH + CDP-4-dehydro-6-deoxy-D-glucose → H2O + NAD+ + CDP-4-dehydro-3-6-dideoxy-D-glucose in the cytosol. CDP 4 dehydro 6 deoxyglucose reductase, no gene assigned.
- H+ + NADH + CDP-4-dehydro-3-6-dideoxy-D-glucose → NAD+ + CDP-abequose in the cytosol. CDP abequose synthase, no gene assigned.
- DTTP + D-Glucose 1-phosphate + H+ → DTDPglucose + Diphosphate in the cytosol. Glucose-1-phosphate thymidylyltransferase (EC 2.7.7.24), encoded by WP_026968962.1 or WP_026970213.1.
- DTDPglucose → DTDP-4-dehydro-6-deoxy-D-glucose + H2O in the cytosol. DTDPglucose 4,6-dehydratase (EC 4.2.1.46), encoded by WP_026965972.1 or WP_026966094.1 or WP_026968350.1 or WP_026970212.1.
- DTDP-4-dehydro-6-deoxy-D-glucose → DTDP-4-dehydro-6-deoxy-L-mannose in the cytosol. DTDP-4-dehydrorhamnose 3,5-epimerase (EC 5.1.3.13), encoded by WP_026968961.1.
- DTDP-4-dehydro-6-deoxy-L-mannose + H+ + NADPH → DTDP-L-rhamnose + NADP+ in the cytosol. DTDP-4-dehydrorhamnose reductase (EC 1.1.1.133), encoded by WP_026968960.1.
- D-Fructose 6-phosphate + L-Glutamine → D-Glucosamine 6-phosphate + L-Glutamate in the cytosol. Glutamine-fructose-6-phosphate transaminase (EC 2.6.1.16), encoded by WP_026966771.1.
- D-Glucosamine 1-phosphate ⇌ D-Glucosamine 6-phosphate in the cytosol. Phosphoglucosamine mutase (EC 5.4.2.10), no gene assigned.
- D-Glutamate ⇌ L-Glutamate in the cytosol. Glutamate racemase (EC 5.1.1.3), encoded by WP_026969188.1.
- H2O + 1D-myo-Inositol 1-phosphate → Myo-Inositol + Phosphate in the cytosol. Myo-inositol 1-phosphatase (EC 3.1.3.25), encoded by WP_035455497.1.
- Acetyl-CoA + Undecaprenyl diphosphate galactose-rhamnose-mannose-abequose → CoA + Undecaprenyl diphosphate galactose-rhamnose-mannose-abequose-acetyl in the cytosol. O-antigen Acetyl-Transferase, no gene assigned.
- H2O + Undecaprenyl diphosphate → H+ + Phosphate + Undecaprenyl phosphate in the cytosol. Undecaprenyl-diphosphatase, encoded by WP_026965935.1 or WP_026968369.1.
- H2O + Undecaprenyl diphosphate → H+ + Phosphate + Undecaprenyl phosphate in the extracellular space. Undecaprenyl-diphosphatase (periplasm), encoded by WP_026968369.1.
- H2O + 2 NAD+ + UDPglucose → 3 H+ + 2 NADH + UDP-D-glucuronate in the cytosol. UDPglucose 6-dehydrogenase (EC 1.1.1.22), encoded by WP_026968974.1.
- GDP-D-mannose + H2O → GMP + 2 H+ + D-Mannose 1-phosphate in the cytosol. GDP-mannose phyrophosphatase (EC 3.6.1.21), encoded by WP_026968724.1.
- GDP + H+ + D-Mannose 1-phosphate → GDP-D-mannose + Phosphate in the cytosol. Mannose-1-phosphate guanylyltransferase (GDP) (EC 2.7.7.22), encoded by WP_026967553.1 or WP_026970162.1 or WP_051315031.1.

Genes: WP_026967949.1, WP_026968006.1, WP_026968114.1, WP_026968283.1, WP_026968600.1, WP_026966171.1, WP_026968337.1, WP_026968869.1, WP_026966212.1, WP_026968544.1, WP_026968242.1, WP_026967436.1, WP_026969035.1, WP_035457109.1, WP_026968962.1, WP_026970213.1, WP_026968724.1, WP_026966771.1, WP_026969188.1, WP_026967553.1, WP_026970162.1, WP_051315031.1, WP_035455497.1, WP_026967962.1, WP_026968961.1, WP_026968960.1, WP_026965972.1, WP_026966094.1, WP_026968350.1, WP_026970212.1, WP_026967963.1, WP_026966293.1, WP_026967959.1, WP_026967961.1, WP_026967958.1, WP_026969906.1, WP_026965935.1, WP_026968369.1, WP_026968974.1, WP_026966453.1